Trehalose biosynthesis in Leptospirillum ferrodiazotrophum

Class: Glycan biosynthesis. Proteins placed by automatic annotation (unreviewed entries).

Member: trehalose-phosphatase (EC 3.1.3.12). Genes: UBAL3_95450127 (C6HZW9)
  alpha,alpha-trehalose 6-phosphate + H2O = alpha,alpha-trehalose + phosphate [RHEA:23420]
Other members. Genes: UBAL3_94530060 (C6HZ83)
